Valine, leucine and isoleucine degradation - Trematomus bernacchii (emerald rockcod)
KEGG pathway tben00280
Organism: Trematomus bernacchii (emerald rockcod) (Eukaryotes > Animals > Fishes > other Teleostei)
The steps and any description are KEGG's general ones. This genome's genes are matched to them by orthology.
Class: Metabolism > Amino acid metabolism

Leucine degradation, leucine => acetoacetate + acetyl-CoA (module M00036, complete in this genome)
1. L-Leucine <=> 4-Methyl-2-oxopentanoate. L-Leucine + 2-Oxoglutarate <=> 4-Methyl-2-oxopentanoate + L-Glutamate (R01090, EC 2.6.1.42). Catalysed by branched-chain amino acid aminotransferase: bcat2 (117493270).
2. 4-Methyl-2-oxopentanoate + Enzyme N6-(lipoyl)lysine => [Dihydrolipoyllysine-residue (2-methylpropanoyl)transferase] S-(3-methylbutanoyl)dihydrolipoyllysine. 4-Methyl-2-oxopentanoate + Thiamin diphosphate <=> 3-Methyl-1-hydroxybutyl-ThPP + CO2 (R07601, EC 1.2.4.4). Catalysed by 2-oxoisovalerate dehydrogenase E1 component subunit alpha: bckdha (117468764); 2-oxoisovalerate dehydrogenase E1 component subunit beta: bckdhb (117480556). Then: 3-Methyl-1-hydroxybutyl-ThPP + Enzyme N6-(lipoyl)lysine <=> [Dihydrolipoyllysine-residue (2-methylpropanoyl)transferase] S-(3-methylbutanoyl)dihydrolipoyllysine + Thiamin diphosphate (R07602, EC 1.2.4.4). Catalysed by 2-oxoisovalerate dehydrogenase E1 component subunit alpha: bckdha; 2-oxoisovalerate dehydrogenase E1 component subunit beta: bckdhb.
3. [Dihydrolipoyllysine-residue (2-methylpropanoyl)transferase] S-(3-methylbutanoyl)dihydrolipoyllysine => 3-Methylbutanoyl-CoA + Enzyme N6-(dihydrolipoyl)lysine. 3-Methylbutanoyl-CoA + Enzyme N6-(dihydrolipoyl)lysine <=> CoA + [Dihydrolipoyllysine-residue (2-methylpropanoyl)transferase] S-(3-methylbutanoyl)dihydrolipoyllysine (R04097, EC 2.3.1.168). Catalysed by 2-oxoisovalerate dehydrogenase E2 component (dihydrolipoyl transacylase): dbt (117497835).
4. Enzyme N6-(dihydrolipoyl)lysine => Enzyme N6-(lipoyl)lysine. Enzyme N6-(dihydrolipoyl)lysine + NAD+ <=> Enzyme N6-(lipoyl)lysine + NADH + H+ (R07618, EC 1.8.1.4). Catalysed by dihydrolipoyl dehydrogenase: dldh (117479815).
5. From the product of step 3: 3-Methylbutanoyl-CoA => 3-Methylcrotonyl-CoA. 3-Methylbutanoyl-CoA + FAD <=> 3-Methylcrotonyl-CoA + FADH2 (R04095, EC 1.3.8.4, 1.3.8.7). Catalysed by acyl-CoA dehydrogenase: acadm (117500184); isovaleryl-CoA dehydrogenase: ivd (117477921).
6. 3-Methylcrotonyl-CoA => 3-Methylglutaconyl-CoA. ATP + 3-Methylcrotonyl-CoA + HCO3- <=> ADP + Orthophosphate + 3-Methylglutaconyl-CoA (R04138, EC 6.4.1.4). Catalysed by 3-methylcrotonyl-CoA carboxylase alpha subunit: mccc1 (117495981); 3-methylcrotonyl-CoA carboxylase beta subunit: mccc2 (117473095), si:ch211-198n5.11 (117495580).
7. 3-Methylglutaconyl-CoA <=> (S)-3-Hydroxy-3-methylglutaryl-CoA. (S)-3-Hydroxy-3-methylglutaryl-CoA <=> 3-Methylglutaconyl-CoA + H2O (R02085, EC 4.2.1.18). Catalysed by methylglutaconyl-CoA hydratase: auh (117478859).
8. (S)-3-Hydroxy-3-methylglutaryl-CoA => Acetoacetate. (S)-3-Hydroxy-3-methylglutaryl-CoA <=> Acetyl-CoA + Acetoacetate (R01360, EC 4.1.3.4). Catalysed by hydroxymethylglutaryl-CoA lyase: hmgcl (117494792), hmgcll1 (117499485).

Propanoyl-CoA metabolism, propanoyl-CoA => succinyl-CoA (module M00741, complete in this genome)
1. Propanoyl-CoA => (S)-Methylmalonyl-CoA. ATP + Propanoyl-CoA + HCO3- <=> ADP + Orthophosphate + (S)-Methylmalonyl-CoA (R01859, EC 6.4.1.3). Catalysed by propionyl-CoA carboxylase alpha subunit: pcca (117475461); propionyl-CoA carboxylase beta subunit: pccb (117493862).
2. (S)-Methylmalonyl-CoA <=> (R)-Methylmalonyl-CoA. (R)-Methylmalonyl-CoA <=> (S)-Methylmalonyl-CoA (R02765, EC 5.1.99.1). Catalysed by methylmalonyl-CoA/ethylmalonyl-CoA epimerase: mcee (117471687).
3. (R)-Methylmalonyl-CoA <=> Succinyl-CoA (R00833, EC 5.4.99.2). Catalysed by methylmalonyl-CoA mutase: mut (117498485).

Further reactions
3-Methyl-2-oxobutanoic acid + Thiamin diphosphate => 2-Methyl-1-hydroxypropyl-ThPP. 3-Methyl-2-oxobutanoic acid + Thiamin diphosphate <=> 2-Methyl-1-hydroxypropyl-ThPP + CO2 (R07599, EC 1.2.4.4). Catalysed by 2-oxoisovalerate dehydrogenase E1 component subunit alpha: bckdha; 2-oxoisovalerate dehydrogenase E1 component subunit beta: bckdhb.
2-Methyl-1-hydroxypropyl-ThPP + Enzyme N6-(lipoyl)lysine <=> [Dihydrolipoyllysine-residue (2-methylpropanoyl)transferase] S-(2-methylpropanoyl)dihydrolipoyllysine + Thiamin diphosphate (R07600, EC 1.2.4.4). Catalysed by 2-oxoisovalerate dehydrogenase E1 component subunit alpha: bckdha; 2-oxoisovalerate dehydrogenase E1 component subunit beta: bckdhb.
(S)-3-Methyl-2-oxopentanoic acid + Thiamin diphosphate => 2-Methyl-1-hydroxybutyl-ThPP. (S)-3-Methyl-2-oxopentanoic acid + Thiamin diphosphate <=> 2-Methyl-1-hydroxybutyl-ThPP + CO2 (R07603, EC 1.2.4.4). Catalysed by 2-oxoisovalerate dehydrogenase E1 component subunit alpha: bckdha; 2-oxoisovalerate dehydrogenase E1 component subunit beta: bckdhb.
Enzyme N6-(lipoyl)lysine + 2-Methyl-1-hydroxybutyl-ThPP => [Dihydrolipoyllysine-residue (2-methylpropanoyl)transferase] S-(2-methylbutanoyl)dihydrolipoyllysine + Thiamin diphosphate. 2-Methyl-1-hydroxybutyl-ThPP + Enzyme N6-(lipoyl)lysine <=> [Dihydrolipoyllysine-residue (2-methylpropanoyl)transferase] S-(2-methylbutanoyl)dihydrolipoyllysine + Thiamin diphosphate (R07604, EC 1.2.4.4). Catalysed by 2-oxoisovalerate dehydrogenase E1 component subunit alpha: bckdha; 2-oxoisovalerate dehydrogenase E1 component subunit beta: bckdhb.
[Dihydrolipoyllysine-residue (2-methylpropanoyl)transferase] S-(2-methylbutanoyl)dihydrolipoyllysine => (S)-2-Methylbutanoyl-CoA + Enzyme N6-(dihydrolipoyl)lysine. (S)-2-Methylbutanoyl-CoA + Enzyme N6-(dihydrolipoyl)lysine <=> CoA + [Dihydrolipoyllysine-residue (2-methylpropanoyl)transferase] S-(2-methylbutanoyl)dihydrolipoyllysine (R03174, EC 2.3.1.168). Catalysed by 2-oxoisovalerate dehydrogenase E2 component (dihydrolipoyl transacylase): dbt.
(S)-2-Methylbutanoyl-CoA => 2-Methylbut-2-enoyl-CoA. (S)-2-Methylbutanoyl-CoA + Acceptor <=> 2-Methylbut-2-enoyl-CoA + Reduced acceptor (R03172, EC 1.3.8.1, 1.3.8.5, 1.3.8.7). Catalysed by butyryl-CoA dehydrogenase: acads (117497083); acyl-CoA dehydrogenase: acadm; short-chain 2-methylacyl-CoA dehydrogenase: acadsb (117473633).
2-Methylbut-2-enoyl-CoA => (2S,3S)-3-Hydroxy-2-methylbutanoyl-CoA. (2S,3S)-3-Hydroxy-2-methylbutanoyl-CoA <=> 2-Methylbut-2-enoyl-CoA + H2O (R04204, EC 4.2.1.17). Catalysed by enoyl-CoA hydratase: echs1 (117499490); enoyl-CoA hydratase / 3-hydroxyacyl-CoA dehydrogenase / 3,2-trans-enoyl-CoA isomerase: ehhadh (117485854); enoyl-CoA hydratase / long-chain 3-hydroxyacyl-CoA dehydrogenase: hadhab (117493891).
(2S,3S)-3-Hydroxy-2-methylbutanoyl-CoA <=> 2-Methylacetoacetyl-CoA. (2S,3S)-3-Hydroxy-2-methylbutanoyl-CoA + NAD+ <=> 2-Methylacetoacetyl-CoA + NADH + H+ (R04203, EC 1.1.1.178, 1.1.1.35). Catalysed by 3-hydroxyacyl-CoA dehydrogenase: hadh (117481691); enoyl-CoA hydratase / 3-hydroxyacyl-CoA dehydrogenase / 3,2-trans-enoyl-CoA isomerase: ehhadh; 3-hydroxyacyl-CoA dehydrogenase / 3-hydroxy-2-methylbutyryl-CoA dehydrogenase: hsd17b10 (117483467), 117483479, 117483535.
2-Methylacetoacetyl-CoA => Propanoyl-CoA + Acetyl-CoA. Propanoyl-CoA + Acetyl-CoA <=> CoA + 2-Methylacetoacetyl-CoA (R00927, EC 2.3.1.16). Catalysed by acetyl-CoA acyltransferase 2: acaa2 (117473064); acetyl-CoA acyltransferase: hadhb (117487033); acetyl-CoA acyltransferase 1: acaa1 (117481782).
Acetyl-CoA <=> Acetoacetyl-CoA. 2 Acetyl-CoA <=> CoA + Acetoacetyl-CoA (R00238, EC 2.3.1.16, 2.3.1.9). Catalysed by acetyl-CoA C-acetyltransferase: acat1 (117469644), acat2 (117492538); acetyl-CoA acyltransferase 2: acaa2; acetyl-CoA acyltransferase: hadhb; acetyl-CoA acyltransferase 1: acaa1.
Acetyl-CoA + Acetoacetyl-CoA => (S)-3-Hydroxy-3-methylglutaryl-CoA. (S)-3-Hydroxy-3-methylglutaryl-CoA + CoA <=> Acetyl-CoA + H2O + Acetoacetyl-CoA (R01978, EC 2.3.3.10). Catalysed by hydroxymethylglutaryl-CoA synthase: hmgcs1 (117478919).
[Dihydrolipoyllysine-residue (2-methylpropanoyl)transferase] S-(2-methylpropanoyl)dihydrolipoyllysine => 2-Methylpropanoyl-CoA + Enzyme N6-(dihydrolipoyl)lysine. 2-Methylpropanoyl-CoA + Enzyme N6-(dihydrolipoyl)lysine <=> CoA + [Dihydrolipoyllysine-residue (2-methylpropanoyl)transferase] S-(2-methylpropanoyl)dihydrolipoyllysine (R02662, EC 2.3.1.168). Catalysed by 2-oxoisovalerate dehydrogenase E2 component (dihydrolipoyl transacylase): dbt.
2-Methylpropanoyl-CoA => 2-Methylprop-2-enoyl-CoA. 2-Methylpropanoyl-CoA + Acceptor <=> 2-Methylprop-2-enoyl-CoA + Reduced acceptor (R02661, EC 1.3.8.1, 1.3.8.5, 1.3.8.7, 1.3.99.-). Catalysed by butyryl-CoA dehydrogenase: acads; acyl-CoA dehydrogenase: acadm; short-chain 2-methylacyl-CoA dehydrogenase: acadsb; isobutyryl-CoA dehydrogenase: acad8 (117468777).
2-Methylprop-2-enoyl-CoA => (S)-3-Hydroxyisobutyryl-CoA. 2-Methylprop-2-enoyl-CoA + H2O <=> (S)-3-Hydroxyisobutyryl-CoA (R04224, EC 4.2.1.17). Catalysed by enoyl-CoA hydratase: echs1; enoyl-CoA hydratase / 3-hydroxyacyl-CoA dehydrogenase / 3,2-trans-enoyl-CoA isomerase: ehhadh; enoyl-CoA hydratase / long-chain 3-hydroxyacyl-CoA dehydrogenase: hadhab.
(S)-3-Hydroxyisobutyryl-CoA => (S)-3-Hydroxyisobutyrate. (S)-3-Hydroxyisobutyryl-CoA + H2O <=> CoA + (S)-3-Hydroxyisobutyrate (R05064, EC 3.1.2.4). Catalysed by 3-hydroxyisobutyryl-CoA hydrolase: hibch (117485977).
(S)-3-Hydroxyisobutyrate <=> (S)-Methylmalonate semialdehyde. (S)-3-Hydroxyisobutyrate + NAD+ <=> (S)-Methylmalonate semialdehyde + NADH + H+ (R05066, EC 1.1.1.31). Catalysed by 3-hydroxyisobutyrate dehydrogenase: 117478203, hibadhb (117480697).
(S)-Methylmalonate semialdehyde => Methylmalonate. (S)-Methylmalonate semialdehyde + NAD+ + H2O <=> Methylmalonate + NADH + H+ (R03869, EC 1.2.1.3). Catalysed by aldehyde dehydrogenase (NAD+): 117468703, 117468704, 117470728, aldh16a1 (117479085), aldh3a2b (117490492); aldehyde dehydrogenase family 9 member A1: aldh9a1b (117488682), aldh9a1a.1 (117491002); aldehyde dehydrogenase family 7 member A1: aldh7a1 (117495587).
Methylmalonate => (R)-Methylmalonyl-CoA. Methylmalonate + CoA + ATP <=> (R)-Methylmalonyl-CoA + AMP + Diphosphate (R03383, EC 6.2.1.-). Catalysed by malonyl-CoA/methylmalonyl-CoA synthetase: acsf3 (117471183).
(S)-Methylmalonate semialdehyde => Methylmalonate. Methylmalonate + Hydrogen peroxide <=> (S)-Methylmalonate semialdehyde + Oxygen + H2O (R03871, EC 1.2.3.1). Catalysed by aldehyde oxidase: aox6 (117499028), 117499029.
3-Methylcrotonyl-CoA <=> 3-Hydroxyisovaleryl-CoA. 3-Hydroxyisovaleryl-CoA <=> 3-Methylcrotonyl-CoA + H2O (R04137, EC 4.2.1.17). Catalysed by enoyl-CoA hydratase: echs1; enoyl-CoA hydratase / 3-hydroxyacyl-CoA dehydrogenase / 3,2-trans-enoyl-CoA isomerase: ehhadh; enoyl-CoA hydratase / long-chain 3-hydroxyacyl-CoA dehydrogenase: hadhab.
Acetoacetate <=> Acetoacetyl-CoA. Succinyl-CoA + Acetoacetate <=> Succinate + Acetoacetyl-CoA (R00410, EC 2.8.3.5). Catalysed by 3-oxoacid CoA-transferase: oxct1a (117472904).
Acetoacetate => Acetoacetyl-CoA. ATP + Acetoacetate + CoA <=> AMP + Diphosphate + Acetoacetyl-CoA (R01357, EC 6.2.1.16). Catalysed by acetoacetyl-CoA synthetase: aacs (117472788).
L-Valine <=> 3-Methyl-2-oxobutanoic acid. L-Valine + 2-Oxoglutarate <=> 3-Methyl-2-oxobutanoic acid + L-Glutamate (R01214, EC 2.6.1.42). Catalysed by branched-chain amino acid aminotransferase: bcat2.
(R)-3-Amino-2-methylpropanoate <=> 2-Methyl-3-oxopropanoate. (R)-3-Amino-2-methylpropanoate + Pyruvate <=> 2-Methyl-3-oxopropanoate + L-Alanine (R02050, EC 2.6.1.40). Catalysed by alanine-glyoxylate transaminase / (R)-3-amino-2-methylpropionate-pyruvate transaminase: agxt2 (117476341), 117476344.
2-Methyl-3-oxopropanoate => Propanoyl-CoA. 2-Methyl-3-oxopropanoate + CoA + NAD+ <=> Propanoyl-CoA + CO2 + NADH + H+ (R00922, EC 1.2.1.27). Catalysed by malonate-semialdehyde dehydrogenase (acetylating) / methylmalonate-semialdehyde dehydrogenase: aldh6a1 (117476646), 117498539.
L-Isoleucine => (S)-3-Methyl-2-oxopentanoic acid. L-Isoleucine + H2O + Oxygen <=> (S)-3-Methyl-2-oxopentanoic acid + Ammonia + Hydrogen peroxide (R02197, EC 1.4.3.2). Catalysed by L-amino-acid oxidase: il4i1 (117468930), 117469869, 117486838.
L-Isoleucine <=> (S)-3-Methyl-2-oxopentanoic acid. L-Isoleucine + 2-Oxoglutarate <=> (S)-3-Methyl-2-oxopentanoic acid + L-Glutamate (R02199, EC 2.6.1.42). Catalysed by branched-chain amino acid aminotransferase: bcat2.
L-3-Aminoisobutanoate <=> (S)-Methylmalonate semialdehyde. L-3-Aminoisobutanoate + 2-Oxoglutarate <=> (S)-Methylmalonate semialdehyde + L-Glutamate (R04188, EC 2.6.1.22). Catalysed by 4-aminobutyrate aminotransferase / (S)-3-amino-2-methylpropionate transaminase: abat (117469235).

Modules complete in this genome
Leucine degradation, leucine => acetoacetate + acetyl-CoA (M00036)
Propanoyl-CoA metabolism, propanoyl-CoA => succinyl-CoA (M00741)
